Pathway: Exopolysaccharide biosynthesis - Corynebacterium macginleyi
KEGG pathway cmf00543
Organism: Corynebacterium macginleyi (Prokaryotes > Bacteria > Actinomycetota > Corynebacterium)
Genes are placed on KEGG's reference pathway by orthology. The organism may not use every step.
Class: Metabolism > Glycan biosynthesis and metabolism

Extracellular polysaccharides or exopolysaccharides (EPS) are diverse macromolecules synthesized by microorganisms and secreted into the surrounding environment. Major parts of biofilms for bacterial communities are formed by exopolysaccharides, such as colonic acid, alginate, Psl polysaccharide, poly-N-acetyl-glucosamine and vibrio polysaccharide. Other examples of EPSs include amylovoran and stewartan in plant-pathogenic bacteria, as well as industrially used xanthan.

## Genes
* GWO64_007220: undecaprenyl/decaprenyl-phosphate alpha-N-acetylglucosaminyl 1-phosphate transferase [K02851; EC 2.7.8.33, 2.7.8.35]
* cysE (GWO64_009975): serine O-acetyltransferase [K00640; EC 2.3.1.30]
